Organism: Atopostipes suicloacalis DSM 15692. Proteins placed by automatic annotation (unreviewed entries).

Sub-pathway: IMP from hypoxanthine
Step 1 of 1: hypoxanthine phosphoribosyltransferase (EC 2.4.2.8). Genes: SAMN02745249_00848 (A0A1M4V6L5)
  IMP + diphosphate = hypoxanthine + 5-phospho-alpha-D-ribose 1-diphosphate [RHEA:17973]
  GMP + diphosphate = guanine + 5-phospho-alpha-D-ribose 1-diphosphate [RHEA:25424]

Pathway: IMP biosynthesis via salvage pathway (purine metabolism) in Atopostipes suicloacalis DSM 15692.
